Regulon: F511_14675 targets
Species: Dorcoceras hygrometricum
Database: PlantRegMap
Method: promoter motif matches that lie in conserved elements or pass the FunTFBS conservation filter

Targets with a functional binding site (FunTFBS) (1):
F511_09454

Targets with a motif in a conserved element (22):
F511_00102, F511_00424, F511_00540, F511_03395, F511_06018, F511_06398, F511_06487, F511_07611, F511_08076, F511_08211, F511_09014, F511_10013, F511_10835, F511_17456, F511_25123, F511_27444, F511_29962, F511_30239, F511_31719, F511_34700, F511_37802, F511_40995
